3-deoxy-D-manno-octulosonate biosynthesis in Rhodopseudomonas faecalis

Class: Carbohydrate biosynthesis. Proteins placed by automatic annotation (unreviewed entries).

Sub-pathway: 3-deoxy-D-manno-octulosonate from D-ribulose 5-phosphate
Step 2 of 3: 3-deoxy-8-phosphooctulonate synthase (EC 2.5.1.55). Genes: kdsA (BJ122_101253, A0A318TNR0)
  D-arabinose 5-phosphate + phosphoenolpyruvate + H2O = 3-deoxy-alpha-D-manno-2-octulosonate-8-phosphate + phosphate [RHEA:14053]
